# Alanine, aspartate and glutamate metabolism - Erysipelothrix piscisicarius
KEGG pathway eri00250
Organism: Erysipelothrix piscisicarius (Prokaryotes > Bacteria > other Bacillota > Erysipelothrix)
Derived from the reference map by orthology, which does not show that the pathway is active here.
Class: Metabolism > Amino acid metabolism

Reactions
  L-Glutamate => L-Glutamine. ATP + L-Glutamate + Ammonia <=> ADP + Orthophosphate + L-Glutamine (R00253, EC 6.3.1.2). Catalysed by glutamine synthetase: EEI45_05950.
  L-Glutamine => D-Glucosamine 6-phosphate. L-Glutamine + D-Fructose 6-phosphate <=> L-Glutamate + D-Glucosamine 6-phosphate (R00768, EC 2.6.1.16). Catalysed by glutamine---fructose-6-phosphate transaminase (isomerizing): glmS (EEI45_04095).
  L-Aspartate => L-Asparagine. ATP + L-Aspartate + Ammonia <=> AMP + Diphosphate + L-Asparagine (R00483, EC 6.3.1.1). Catalysed by aspartate--ammonia ligase: EEI45_00480.
  L-Aspartate => N6-(1,2-Dicarboxyethyl)-AMP. GTP + IMP + L-Aspartate <=> GDP + Orthophosphate + N6-(1,2-Dicarboxyethyl)-AMP (R01135, EC 6.3.4.4). Catalysed by adenylosuccinate synthase: EEI45_07810.
  N6-(1,2-Dicarboxyethyl)-AMP => Fumarate. N6-(1,2-Dicarboxyethyl)-AMP <=> Fumarate + AMP (R01083, EC 4.3.2.2). Catalysed by adenylosuccinate lyase: purB (EEI45_05500).
